IMP biosynthesis via salvage pathway in Secundilactobacillus mixtipabuli

Class: Purine metabolism. Proteins placed by automatic annotation (unreviewed entries).

Sub-pathway: IMP from hypoxanthine
Step 1 of 1: hypoxanthine phosphoribosyltransferase (EC 2.4.2.8). Genes: hpt (IWT30_02293, A0A1Z5IEW1)
  GMP + diphosphate = guanine + 5-phospho-alpha-D-ribose 1-diphosphate [RHEA:25424]
  IMP + diphosphate = hypoxanthine + 5-phospho-alpha-D-ribose 1-diphosphate [RHEA:17973]
